One subsystem of EMBL GEMs Nitrosomonas eutropha C91, a genome-scale metabolic model of Nitrosomonas eutropha C91: 11 reactions and 7 genes.
The model file names no subsystems; reactions are grouped by the subsystem or pathway that their identifiers have in BiGG, VMH, KEGG or MetaCyc, so a group may be only a fragment of its pathway.

reaction | equation | compartment | EC | gene rule | PMID
Murein D,D-carboxypeptidase (murein5p3p) (periplasm) | H2O + Two linked disacharide pentapeptide and tripeptide murein units (uncrosslinked, middle of chain) → D-Alanine + Two linked disacharide tetrapeptide and tripeptide murein units (uncrosslinked, middle of chain) | periplasm | 3.4.16.4 | WP_011633352.1 or WP_041353704.1 | -
Murein polymerizing transglycosylase | 2 Undecaprenyl-diphospho-N-acetylmuramoyl-(N-acetylglucosamine)-L-ala-D-glu-meso-2,6-diaminopimeloyl-D-ala-D-ala [cytosol] → 2 H+ [cytosol] + 2 Undecaprenyl diphosphate [cytosol] + Two linked disacharide pentapeptide murein units (uncrosslinked, middle of chain) [periplasm] | several | - | WP_011633380.1 or WP_011634848.1 or (WP_011633828.1 and WP_011634848.1) | -
Murein crosslinking transpeptidase 1A:(A2pm->D-ala) (periplasm) | Two linked disacharide pentapeptide murein units (uncrosslinked, middle of chain) → D-Alanine + Two disacharide linked murein units, pentapeptide crosslinked tetrapeptide (A2pm->D-ala) (middle of chain) | periplasm | - | WP_011633380.1 or WP_011634639.1 or WP_011634848.1 | -
Murein D,D-carboxypeptidase (murein5px4p) (periplasm) | H2O + Two disacharide linked murein units, pentapeptide crosslinked tetrapeptide (A2pm->D-ala) (middle of chain) → D-Alanine + Two disacharide linked murein units, tetrapeptide corsslinked tetrapeptide (A2pm->D-ala) (middle of chain) | periplasm | 3.4.16.4 | WP_011633352.1 or WP_041353704.1 | -
Murein crosslinking transpeptidase 1B:(A2pm->A2pm) (periplasm) | Two linked disacharide pentapeptide murein units (uncrosslinked, middle of chain) → D-Alanyl-D-alanine + Two disacharide linked murein units, pentapeptide corsslinked tripeptide (A2pm->A2pm) (middle of chain) | periplasm | - | WP_011634848.1 | -
Murein L,D-carboxypeptidase (murein5px3p) (periplasm) | H2O + Two disacharide linked murein units, pentapeptide corsslinked tripeptide (A2pm->A2pm) (middle of chain) → D-Alanyl-D-alanine + Two disacharide linked murein units, tripeptide crosslinked tripeptide (A2pm->A2pm) (middle of chain) | periplasm | 3.4.17.13 | - | -
Murein D,D-carboxypeptidase (murein5p5p) (periplasm) | H2O + Two linked disacharide pentapeptide murein units (uncrosslinked, middle of chain) → D-Alanine + Two linked disacharide pentapeptide and tetrapeptide murein units (uncrosslinked, middle of chain) | periplasm | 3.4.16.4 | WP_011633352.1 or WP_041353704.1 | -
Murein D,D-carboxypeptidase (murein5p4p) (periplasm) | H2O + Two linked disacharide pentapeptide and tetrapeptide murein units (uncrosslinked, middle of chain) → D-Alanine + Two linked disacharide tetrapeptide murein units (uncrosslinked, middle of chain) | periplasm | 3.4.16.4 | WP_011633352.1 or WP_041353704.1 | -
Murein polymerizing transglycosylase 2 (three linked units) | Undecaprenyl-diphospho-N-acetylmuramoyl-(N-acetylglucosamine)-L-ala-D-glu-meso-2,6-diaminopimeloyl-D-ala-D-ala [cytosol] + Two linked disacharide pentapeptide murein units (uncrosslinked, middle of chain) [periplasm] → H+ [cytosol] + Undecaprenyl diphosphate [cytosol] + Three linked disacharide pentapeptide murein units (uncrosslinked, middle of chain) [periplasm] | several | - | WP_011633613.1 or WP_011634848.1 or (WP_011633828.1 and WP_011634848.1) | -
Murein crosslinking transpeptidase 1A:(A2pm->D-ala) (periplasm) | Three linked disacharide pentapeptide murein units (uncrosslinked, middle of chain) → 2 D-Alanine + Three disacharide linked murein units (pentapeptide crosslinked tetrapeptide (A2pm->D-ala) tetrapeptide corsslinked tetrapeptide (A2pm->D-ala)) (middle of chain) | periplasm | - | WP_011633380.1 or WP_011634639.1 or WP_011634848.1 | -
Murein D,D-carboxypeptidase (murein5px4px4p) (periplasm) | H2O + Three disacharide linked murein units (pentapeptide crosslinked tetrapeptide (A2pm->D-ala) tetrapeptide corsslinked tetrapeptide (A2pm->D-ala)) (middle of chain) → D-Alanine + Three disacharide linked murein units (tetrapeptide crosslinked tetrapeptide (A2pm->D-ala) & tetrapeptide corsslinked tetrapeptide (A2pm->D-ala)) (middle of chain) | periplasm | 3.4.16.4 | WP_011633352.1 or WP_041353704.1 | -

Genes: WP_011633380.1, WP_011634639.1, WP_011634848.1, WP_011633352.1, WP_041353704.1, WP_011633828.1, WP_011633613.1

Subsystem: Murein Biosynthesis